Vitamins A and D - action mechanisms
Organism: Sus scrofa. WikiPathways WP4342.
This pathway was inferred from Homo sapiens pathway WP4342.gpml (WP4342_r136783) with a 100.0% conversion rate.
Classified as: hepatocyte; kidney cell; vitamin D signaling pathway; vitamin D metabolic pathway; vitamin A and metabolites signaling pathway

The active forms of vitamins A and D both activate nuclear receptors. The generation of the vitamin metabolites and their role in the activation of the nuclear receptors is shown in the pathway.

How the pathway is wired:
- UV-B light -> 7-Dehydrocholesterol
- 7-Dehydrocholesterol => Previtamin D3
- Previtamin D3 => Vitamin D3
- Vitamin D3 -> 25(OH)D3
- Vitamin D3 => 25(OH)D3
- 25(OH)D3 => 1,25(OH)2D3
- 25(OH)D3 -> 25(OH)D3
- 1,25(OH)2D3 -> 1,25(OH)2D3
- 1,25(OH)2D3 binds VDR:RXRA complex
- Vitamin D rich diet -> Vitamin D3
- Vitamin D rich diet => Retinol (vit A)
- Vitamin D rich diet -> Beta-carotene
- Retinol (vit A) => Retinal
- Retinal => Retinoic acid
- Beta-carotene => Retinal
- 9-cis-Retinoic acid => ATRA
- 9-cis-Retinoic acid binds RARA:RXRA complex
- ATRA => 9-cis-Retinoic acid
- ATRA binds RARA:RXRA complex

Members (3): VDR, RXRA, RARA

Compounds: Beta-carotene, 7-Dehydrocholesterol, Retinol (vit A), Retinal, ATRA, 9-cis-Retinoic acid, 25(OH)D3, Vitamin D3, Previtamin D3, 1,25(OH)2D3

Diagram labels: Gut; Skin; Liver; Kidney; VDRE; Nucleus; Effector cell
References:
- Mora JR et al. (2008) Vitamin effects on the immune system: vitamins A and D take centre stage. Nat Rev Immunol. PMID 19172691